Creatine biosynthesis in Bos grunniens

Class: Amine and polyamine biosynthesis. Proteins placed by automatic annotation (unreviewed entries).

Sub-pathway: creatine from L-arginine and glycine
Step 1 of 2: glycine amidinotransferase (EC 2.1.4.1). Genes: GATM (A0A8B9Y309)
  L-arginine + glycine = guanidinoacetate + L-ornithine [RHEA:13201]
  4-aminobutanoate + L-arginine = 4-guanidinobutanoate + L-ornithine [RHEA:75939]
  taurine + L-arginine = taurocyamine + L-ornithine [RHEA:75947]
  beta-alanine + L-arginine = 3-guanidinopropanoate + L-ornithine [RHEA:75943]
Step 2 of 2: guanidinoacetate N-methyltransferase (EC 2.1.1.2). Genes: GAMT (A0A8C0ADV3)
  guanidinoacetate + S-adenosyl-L-methionine = creatine + S-adenosyl-L-homocysteine + H(+) [RHEA:10656]
